# Isoalcanivorax pacificus W11-5

Carbohydrate-active enzymes of this genome, by CAZy family (locus or protein name [GenBank protein]).
Taxonomy ID: 391936
Lineage: cellular organisms; Bacteria; Pseudomonadati; Pseudomonadota; Gammaproteobacteria; Oceanospirillales; Alcanivoracaceae; Isoalcanivorax; Isoalcanivorax pacificus
Glycoside Hydrolases (GH) in 15 proteins; GlycosylTransferases (GT) in 21 proteins; Carbohydrate Esterases (CE) in 1 proteins; Carbohydrate-Binding Modules (CBM) in 6 proteins

GH3
  S7S_10150 [AJD48442.1]
GH23
  S7S_04095 [AJD47241.1]
  S7S_09505 [AJD48313.1]
  S7S_11670 [AJD48746.1]
  S7S_17200 [AJD49852.1]
GH23+CBM50+CBM50+CBM50
  S7S_09830 [AJD48378.1]
GH33
  S7S_13465 [AJD49105.1]
GH73
  S7S_14780 [AJD49368.1]
GH103
  S7S_13665 [AJD49145.1]
GH186
  S7S_15565 [AJD49525.1]
GHnc
  S7S_06505 [AJD47717.1]
  S7S_14385 [AJD49289.1]
  S7S_01755 [AJD46775.1]
  S7S_08450 [AJD48104.1]
  S7S_13670 [AJD49146.1]
GT2
  S7S_11505 [AJD48713.1]
  S7S_15560 [AJD49524.1]
GT4
  S7S_02260 [AJD46874.1]
  S7S_02290 (fragment) [AJD46880.1]
  S7S_10520 (fragment) [AJD48516.1]
  S7S_10540 (fragment) [AJD48520.1]
GT9
  S7S_02250 [AJD46872.1]
  S7S_02255 [AJD46873.1]
  S7S_13715 [AJD49155.1]
GT19
  S7S_12035 [AJD48819.1]
GT28
  S7S_04815 [AJD47385.1]
GT30
  S7S_02330 [AJD46888.1]
GT32
  S7S_02300 [AJD46882.1]
GT41
  S7S_17190 [AJD49850.1]
GT51
  S7S_02485 [AJD46919.1]
  S7S_04380 [AJD47298.1]
  S7S_16730 (MtgA) [AJD49758.1]
  S7S_01680 [AJD46760.1]
GT119
  S7S_13660 [AJD49144.1]
  S7S_04810 [AJD47384.1]
GT121
  S7S_02305 [AJD46883.1]
CE11
  S7S_04845 (LpxC) [AJD47391.1]
CBM13
  S7S_12670 [AJD48946.1]
CBM50
  S7S_00150 [AJD46454.1]
  S7S_11955 [AJD48803.1]
  S7S_15770 [AJD49566.1]
  S7S_16310 [AJD49674.1]